Generation of superoxide radicals

Organism: Physcomitrella patens
Source: Plant Reactome R-PPA-9607185

Inferred computationally, by protein orthology, from the curated rice pathway; names of forms and residue numbers follow that pathway's proteins.

Parent pathway: Reactive oxygen species (ROS) homeostasis

Steps:

1. RBOH generate superoxide from oxygen in plastid
NADPH [plastid stroma] + 2 O2 [plastid] → H+ [plastid stroma] + NADP+ [plastid stroma] + 2 O2.- [chloroplast]
Enzyme or catalyst: RBOH / NADPH oxidase [chloroplast thylakoid membrane], superoxide-generating NAD(P)H oxidase activity (EC 1.6.3)
Where:
  O2.- = superoxide
  RBOH / NADPH oxidase = any of RBOHE, RBOHF
Leads on, in another pathway, to: Superoxide dismutase plastid (in Removal of superoxide radicals)

Members (0): 
Oryza sativa Japonica Group genes: RBOHE, RBOHF